Selenocysteinyl-tRNA(Sec) biosynthesis in Nitrosotalea sinensis

Class: Aminoacyl-tRNA biosynthesis. Proteins placed by automatic annotation (unreviewed entries).

Sub-pathway: L-seryl-tRNA(Sec) from L-serine and tRNA(Sec)
Step 1 of 1: serine--tRNA ligase (EC 6.1.1.11). Genes: serS (NSIN_20384, A0A2H1EG44)
  tRNA(Ser) + L-serine + ATP = L-seryl-tRNA(Ser) + AMP + diphosphate + H(+) [RHEA:12292]
  tRNA(Sec) + L-serine + ATP = L-seryl-tRNA(Sec) + AMP + diphosphate + H(+) [RHEA:42580]
